Tetrahydrofolate biosynthesis in Habropoda laboriosa

Class: Cofactor biosynthesis. Proteins placed by automatic annotation (unreviewed entries).

Sub-pathway: 5,6,7,8-tetrahydrofolate from 7,8-dihydrofolate
Step 1 of 1: dihydrofolate reductase (EC 1.5.1.3). Genes: WH47_08873 (A0A0L7R6H6)
  (6S)-5,6,7,8-tetrahydrofolate + NADP(+) = 7,8-dihydrofolate + NADPH + H(+) [RHEA:15009]
